# Nutrient uptake > metal homeostasis > iron > regulation > bHLH-IVa-class iron homeostasis regulator

Organism: Medicago truncatula
Source: MapMan bin assignment (PLAZA 5.0)

Genes assigned to this bin (29):
Medtr7g080780, Medtr0246s0020, Medtr6g047550, Medtr4g066380, Medtr8g009010, Medtr5g014560, Medtr4g066460, Medtr2g104490, Medtr0246s0050, Medtr4g097920, Medtr0011s0260, Medtr4g009110, Medtr2g104590, Medtr0250s0040, Medtr2g104550, Medtr4g009540, Medtr2g010450, Medtr4g092700, Medtr5g014520, Medtr5g014640, Medtr6g047570, Medtr0011s0210, Medtr4g097940, Medtr8g009020, Medtr4g067010,
Medtr4g097950, Medtr2g104560, Medtr4g098035, Medtr5g014600

Identifier: 25.4.2.1.7
Parent bin: Nutrient uptake > metal homeostasis > iron > regulation
